Organism: Chromobacterium violaceum ATCC 12472. Proteins placed by automatic annotation (unreviewed entries).

Sub-pathway: FMN from riboflavin (ATP route)
Step 1 of 1: riboflavin kinase (EC 2.7.1.26); FAD synthase (EC 2.7.7.2). Genes: ribF (CV_3570, Q7NS56)
  riboflavin + ATP = FMN + ADP + H(+) [RHEA:14357]
  FMN + ATP + H(+) = FAD + diphosphate [RHEA:17237]

Pathway: FMN biosynthesis (cofactor biosynthesis) in Chromobacterium violaceum ATCC 12472.
